Pyrimidine biosynthesis in Candidatus Chazhemtobacterium aquaticus

Genome GCF_009936135.1 (Other_Bacteria); 2 of 10 orthologous groups present.

- Adk, Adenylate kinase (COG0563; EC 2.7.4.3): MICH65_RS01660 (WP_161931693.1, 186 aa)
  AMP + ATP = 2 ADP
- Ndk, Nucleoside diphosphate kinase (COG0105; EC 2.7.4.6): MICH65_RS04210 (WP_161932155.1, 159 aa)
  (1) a ribonucleoside 5'-diphosphate + ATP = a ribonucleoside 5'-triphosphate + ADP. (2) a 2'-deoxyribonucleoside 5'-diphosphate + ATP = a 2'-deoxyribonucleoside 5'-triphosphate + ADP
Not found in this genome: PyrB (COG0540), PyrC (COG0418), AllB (COG0044), PyrD (COG0167), PyrE (COG0461), PyrF (COG0284), PyrH (COG0528), PyrG (COG0504)
